# Smim12
Organism: Mus musculus (translated from human by orthology)
Evidence: text mining, prediction, high-throughput screens or automatic expansion of pathway diagrams; not curated as such by hand
Identifier: Q78RX3
Protein name: Small integral membrane protein 12

Text-mined or predicted regulation:
1. E2f4 (Transcription factor E2F4) regulates transcription of Smim12 [ARACNe-GTEx, PAZAR, DoRothEA confidence D; PMID 21247883]
2. Transcription factors without a cited paper, each regulates transcription of Smim12: Ctcf [ENCODE-proximal, JASPAR, PAZAR, DoRothEA confidence C]; E2f1, Egr1, Esr1, Ets1, Fos, Foxa1, Gata2, Hnf4a, Sox2, Stat1, Tfap2c [PAZAR, DoRothEA confidence D]; Max, Myc [ENCODE-proximal]